Clusters of the STRING functional association network
Organism: Vibrio mediterranei
Each line gives the genes, then the name.

yvbK_2, yafP, ywrO_2, kefC_1, mepA_5 -> Mixed, incl. Flavodoxin-like fold, and TrkA-N domain
nhaP2, SBO08107.1, apbE_1, cah, SBO08844.1, SBO08845.1, nqrB_1, SBO09443.1, ktrA, ktrB, rnfA, rnfB, rnfC, rnfD, rnfG, rnfE, SBO09787.1, SBO09788.1, greA_1, nqrM, apbE_2, nqrF, nqrE, nqrD, nqrC, nqrB_2, nqrA, SBO10065.1, ybaL, bicA_1, SBO10813.1, SBO10997.1, mrpA, mrpC, mrpD, mrpE, mnhF1, mrpG, SBO11391.1, dauA, nhaA, kcsA, yadH, ybhF_2, bicA_2, can, nhaP, SBO12728.1, SBO12729.1, trkH_1, trkH_2, trkA, caiE_2 -> Mixed, incl. Sodium ion transport, and Potassium ion transport
nhaP2, SBO08107.1, cah, SBO09443.1, ktrA, ktrB, ybaL, bicA_1, SBO10997.1, mrpA, mrpC, mrpD, mrpE, mnhF1, mrpG, SBO11391.1, dauA, nhaA, kcsA, yadH, ybhF_2, bicA_2, can, nhaP, SBO12728.1, SBO12729.1, trkH_1, trkH_2, trkA, caiE_2 -> Mixed, incl. Potassium ion transmembrane transport, and SLC26A/SulP transporter domain
nhaP2, SBO08107.1, SBO09443.1, ktrA, ktrB, ybaL, mrpA, mrpC, mrpD, mrpE, mnhF1, mrpG, nhaA, kcsA, nhaP, trkH_1, trkH_2, trkA -> Potassium ion transmembrane transport, and Solute:proton antiporter activity
nhaP2, SBO08107.1, SBO09443.1, ktrA, ktrB, ybaL, nhaA, kcsA, nhaP, trkH_1, trkH_2, trkA -> Potassium ion transmembrane transport, and Antiport
ktrA, ktrB, ybaL, kcsA, trkH_1, trkH_2, trkA -> Potassium ion transmembrane transport, and Regulator of K+ conductance, C-terminal
mrpA, mrpC, mrpD, mrpE, mrpG -> Proton-conducting membrane transporter, and Monovalent cation:proton antiporter activity
cah, bicA_1, SBO10997.1, SBO11391.1, dauA, yadH, ybhF_2, bicA_2, can, SBO12728.1, SBO12729.1, caiE_2 -> Mixed, incl. SLC26A/SulP transporter domain, and Carbonate dehydratase activity
cah, yadH, ybhF_2, bicA_2, can, caiE_2 -> Mixed, incl. Carbonate dehydratase activity, and ABC-2 transporter
apbE_1, nqrB_1, rnfA, rnfB, rnfC, rnfD, rnfG, rnfE, SBO09787.1, SBO09788.1, greA_1, nqrM, apbE_2, nqrF, nqrE, nqrD, nqrC, nqrB_2, nqrA, SBO10065.1, SBO10813.1 -> Mixed, incl. Oxidoreductase activity, acting on NAD(P)H, quinone or similar compound as acceptor, and Protein flavinylation
apbE_1, nqrB_1, rnfA, rnfB, rnfC, rnfD, rnfG, rnfE, nqrM, apbE_2, nqrF, nqrE, nqrD, nqrC, nqrB_2, nqrA -> Oxidoreductase activity, acting on NAD(P)H, quinone or similar compound as acceptor, and Protein flavinylation
nqrE, nqrD, nqrC, nqrB_2, nqrA -> Oxidoreductase activity, acting on NAD(P)H, quinone or similar compound as acceptor
rnfB, rnfC, rnfD, rnfG, rnfE -> Mixed, incl. NQR2, RnfD, RnfE family, and SLBB domain
SBO09787.1, SBO09788.1, greA_1, SBO10065.1, SBO10813.1 -> Mixed, incl. Transcription elongation factor, GreA/GreB, C-term, and tRNA-uridine aminocarboxypropyltransferase activity
SBO08074.1, SBO08131.1, clcA_1, SBO08481.1, SBO08504.1, SBO08506.1, zitB_1, zitB_2, SBO08791.1, SBO08809.1, SBO08862.1, SBO08863.1, SBO08864.1, gltS_2, SBO09135.1, SBO09141.1, SBO09142.1, clcA_2, SBO09567.1, tehA, alsT_1, yaaA, brnQ, SBO10194.1, mleN_2, SBO10697.1, SBO10698.1, SBO10699.1, SBO10700.1, SBO10701.1, SBO10998.1, fosB_2, gltS_4, alsT_2, dctA, sstT, SBO12595.1 -> Mixed, incl. Symport, and Cation efflux transmembrane transporter activity
SBO08074.1, SBO08131.1, clcA_1, SBO08481.1, SBO08504.1, SBO08506.1, zitB_1, zitB_2, SBO08791.1, gltS_2, SBO09135.1, SBO09567.1, tehA, brnQ, SBO10194.1, mleN_2, SBO10697.1, SBO10698.1, SBO10699.1, SBO10700.1, SBO10701.1, gltS_4, alsT_2, dctA, sstT, SBO12595.1 -> Mixed, incl. Symport, and Cation efflux transmembrane transporter activity
SBO08074.1, SBO08131.1, SBO08504.1, SBO08506.1, zitB_1, zitB_2, SBO08791.1, SBO09567.1, brnQ, SBO10194.1, mleN_2, SBO10697.1, SBO10698.1, SBO10699.1, SBO10700.1, SBO10701.1, alsT_2, dctA, sstT, SBO12595.1 -> Mixed, incl. Symport, and Lipid degradation
SBO08074.1, SBO08131.1, zitB_1, zitB_2, SBO08791.1, SBO09567.1, SBO10194.1, mleN_2, SBO10700.1, SBO10701.1 -> Mixed, incl. Zinc ion homeostasis, and Na+-H+ antiporter family
SBO08074.1, SBO08131.1, SBO08791.1, SBO09567.1, mleN_2 -> Mixed, incl. Na+-H+ antiporter family, and Sporulation
brnQ, alsT_2, dctA, sstT, SBO12595.1 -> Sodium:dicarboxylate symporter, and Neutral amino acid transmembrane transporter activity
clcA_1, SBO08481.1, gltS_2, SBO09135.1, tehA, gltS_4 -> Voltage-dependent anion channel, and L-glutamate import
SBO08809.1, SBO08862.1, SBO08863.1, SBO08864.1, SBO09141.1, SBO09142.1, clcA_2, alsT_1, yaaA, SBO10998.1, fosB_2 -> Mostly uncharacterized, incl. Anion channel activity, and Sodium:alanine symporter
SBO08809.1, alsT_1, yaaA, SBO10998.1, fosB_2 -> Mixed, incl. Sodium:alanine symporter, and DNA secondary structure binding
yhbU_1, SBO07988.1, SBO07989.1, calB_1, SBO07991.1, nreC_1, SBO07993.1, SBO07994.1, SBO08167.1, SBO08168.1, SBO08316.1, yhaH_1, SBO08319.1, SBO08320.1, SBO08321.1, SBO08322.1, ydaF_1, SBO08324.1, SBO08325.1, SBO08327.1, yjcF_1, fdtC, SBO08330.1, tmk_1, SBO08332.1, SBO08333.1, lvr_1, SBO08335.1, SBO08336.1, SBO08337.1, SBO08338.1, SBO08339.1, SBO08340.1, SBO08341.1, SBO08678.1, pah, yjaB_1, mshD_1, lhgO, SBO08700.1, yjaB_2, yjaB_3, SBO09923.1, fabG_3, SBO10223.1, yhbU_2, SBO10226.1, SBO10227.1, SBO10228.1, mshD_2, SBO10230.1, gdhIV, SBO10232.1, SBO11955.1, rimO_2 -> Mixed, incl. N-acetyltransferase activity, and KR domain
yhbU_1, SBO07988.1, SBO07989.1, calB_1, SBO07991.1, nreC_1, SBO07993.1, SBO07994.1, SBO08167.1, SBO08168.1, SBO08316.1, SBO08678.1, pah, yjaB_1, mshD_1, lhgO, SBO08700.1, yjaB_2, yjaB_3, SBO09923.1, fabG_3, SBO10223.1, yhbU_2, SBO10226.1, SBO10227.1, SBO10228.1, mshD_2, SBO10230.1, gdhIV, SBO10232.1, SBO11955.1, rimO_2 -> Mixed, incl. N-acetyltransferase activity, and Peptidase family U32
yhbU_1, SBO08167.1, SBO08168.1, SBO08316.1, SBO08678.1, pah, yjaB_1, mshD_1, lhgO, SBO08700.1, yjaB_2, yjaB_3, SBO09923.1, fabG_3, SBO10223.1, yhbU_2, SBO10226.1, SBO10227.1, SBO10228.1, mshD_2, SBO10230.1, gdhIV, SBO10232.1, SBO11955.1, rimO_2 -> Mixed, incl. Protein acylation, and Peptidase family U32
yhbU_1, SBO08316.1, fabG_3, SBO10223.1, yhbU_2, SBO10226.1, SBO10227.1, SBO10228.1, mshD_2, SBO10230.1, gdhIV, SBO10232.1, SBO11955.1, rimO_2 -> Mixed, incl. Peptidase family U32, and SCP-2 sterol transfer family
SBO10227.1, SBO10228.1, mshD_2, SBO10230.1, SBO10232.1 -> Mixed, incl. Nuclear protein-containing complex, and Peptide N-acetyltransferase activity
yhbU_1, SBO08316.1, SBO10223.1, yhbU_2, SBO10226.1 -> Peptidase family U32, and SCP-2 sterol transfer family
rluE, minD_1, dusC_1, rsmE, thiI, miaB, rluB, cmk, rluF, rlmL, rsmF, hemN_2, rdgB, SBO12125.1, SBO12126.1, proC, SBO12128.1, rph, rlmN, der, fis, dusC_2, prmA, trmA, rsmD, SBO12880.1 -> Mixed, incl. rRNA processing, and DUS-like, FMN-binding domain
SBO08167.1, SBO08168.1, SBO08678.1, pah, yjaB_1, mshD_1, lhgO, SBO08700.1, yjaB_2, yjaB_3, SBO09923.1 -> Mixed, incl. Peptidyl-lysine acetylation, and Ureohydrolase
SBO08167.1, SBO08168.1, SBO08700.1, yjaB_2, yjaB_3, SBO09923.1 -> Peptidyl-lysine acetylation, and Sporulation-like domain
rluE, dusC_1, rsmE, thiI, rluB, cmk, rluF, rlmL, rsmF, der, fis, dusC_2, prmA, trmA, rsmD, SBO12880.1 -> Mixed, incl. rRNA modification, and DUS-like, FMN-binding domain
SBO08678.1, pah, yjaB_1, mshD_1, lhgO -> Mixed, incl. Ureohydrolase, and Lysine catabolic process
SBO07988.1, SBO07989.1, calB_1, SBO07991.1, nreC_1, SBO07993.1, SBO07994.1 -> Mixed, incl. Fatty acid transport, and Steroid metabolic process
rluE, rluB, cmk, rluF, rlmL, der -> rRNA pseudouridine synthase activity, and Cytidylate kinase
yhaH_1, SBO08319.1, SBO08320.1, SBO08321.1, SBO08322.1, ydaF_1, SBO08324.1, SBO08325.1, SBO08327.1, yjcF_1, fdtC, SBO08330.1, tmk_1, SBO08332.1, SBO08333.1, lvr_1, SBO08335.1, SBO08336.1, SBO08337.1, SBO08338.1, SBO08339.1, SBO08340.1, SBO08341.1 -> Mostly uncharacterized, incl. UDP-N-acetylglucosamine metabolic process, and Peptide receptor activity
yhaH_1, SBO08319.1, SBO08320.1, SBO08321.1, SBO08322.1, ydaF_1, SBO08324.1, SBO08325.1, SBO08327.1, yjcF_1, fdtC, SBO08330.1, tmk_1, SBO08332.1 -> Mixed, incl. UDP-N-acetylglucosamine metabolic process, and Peptide receptor activity
SBO08322.1, ydaF_1, SBO08324.1, SBO08325.1, SBO08327.1, yjcF_1 -> Mixed, incl. Peptide receptor activity, and Acetyltransferase (GNAT) domain
SBO08333.1, lvr_1, SBO08335.1, SBO08336.1, SBO08337.1 -> Mixed, incl. Glutathione-dependent formaldehyde-activating enzyme, and KR domain
